ecModel_batch_improved (Yeast-Species-GEMs, ec_Kluyveromyces_marxianus_GEM): Biosynthesis of secondary metabolites (part 4 of 6)
Organism: Kluyveromyces marxianus
937 reactions and 256 genes.

508. phosphatidyl-N,N-dimethylethanolamine methyltransferase (1-16:1, 2-16:1), ER membrane (No1) (r_2505No1)
   S-adenosyl-L-methionine [endoplasmic reticulum membrane] + phosphatidyl-N,N-dimethylethanolamine (1-16:1, 2-16:1) [endoplasmic reticulum membrane] + 3.9683e-05 prot_W0T7G3 [cytoplasm] → H+ [endoplasmic reticulum membrane] + S-adenosyl-L-homocysteine [endoplasmic reticulum membrane] + phosphatidylcholine (1-16:1, 2-16:1) [endoplasmic reticulum membrane]
   Genes: W0T7G3_KLUMD

509. PE methyltransferase (1-16:1, 2-16:1), ER membrane (No2) (r_2489No2)
   3.9683e-05 prot_W0T7G3 [cytoplasm] + pmet_r_2489 [endoplasmic reticulum membrane] → H+ [endoplasmic reticulum membrane] + S-adenosyl-L-homocysteine [endoplasmic reticulum membrane] + phosphatidyl-N-methylethanolamine (1-16:1, 2-16:1) [endoplasmic reticulum membrane]
   Genes: W0T7G3_KLUMD

510. cholinephosphotransferase (1-16:1, 2-16:1), ER membrane (r_2529), EC 2.7.8.1, 2.7.8.2
   diglyceride (1-16:1, 2-16:1) + CDP-choline → H+ + CMP + phosphatidylcholine (1-16:1, 2-16:1)  (endoplasmic reticulum membrane)
   Genes: W0THG1_KLUMD

511. 1-acyl-sn-glycerol-3-phosphate acyltransferase (1-16:1, 2-18:1), ER membrane (arm) (arm_r_2335)
   oleoyl-CoA + 1-acyl-sn-glycerol 3-phosphate (16:1) → pmet_r_2335  (endoplasmic reticulum membrane)
   Genes: W0TDL8_KLUMD or W0TAY5_KLUMD

512. 1-acyl-sn-glycerol-3-phosphate acyltransferase (1-16:1, 2-18:1), ER membrane (No1) (r_2335No1)
   0.0037037 prot_W0TDL8 [cytoplasm] + pmet_r_2335 [endoplasmic reticulum membrane] → CoA [endoplasmic reticulum membrane] + phosphatidate (1-16:1, 2-18:1) [endoplasmic reticulum membrane]
   Genes: W0TDL8_KLUMD

513. 1-acyl-sn-glycerol-3-phosphate acyltransferase (1-16:1, 2-18:1), ER membrane (No2) (r_2335No2)
   0.0037037 prot_W0TAY5 [cytoplasm] + pmet_r_2335 [endoplasmic reticulum membrane] → CoA [endoplasmic reticulum membrane] + phosphatidate (1-16:1, 2-18:1) [endoplasmic reticulum membrane]
   Genes: W0TAY5_KLUMD

514. glycerol-3-phosphate acyltransferase (18:1), ER membrane (r_2311), EC 2.3.1.15, 2.3.1.42
   oleoyl-CoA + glycerol 3-phosphate → CoA + 1-acyl-sn-glycerol 3-phosphate (18:1)  (endoplasmic reticulum membrane)
   Genes: W0T7L9_KLUMD or W0T7E0_KLUMD

515. 1-acyl-sn-glycerol-3-phosphate acyltransferase (1-18:1, 2-16:1), ER membrane (r_2338), EC 2.3.1.23, 2.3.1.51
   palmitoleoyl-CoA(4-) + 1-acyl-sn-glycerol 3-phosphate (18:1) → CoA + phosphatidate (1-18:1, 2-16:1)  (endoplasmic reticulum membrane)
   Genes: W0TAY5_KLUMD

516. 1-acyl-sn-glycerol-3-phosphate acyltransferase (1-18:1, 2-18:1), ER membrane (arm) (arm_r_2339)
   oleoyl-CoA + 1-acyl-sn-glycerol 3-phosphate (18:1) → pmet_r_2339  (endoplasmic reticulum membrane)
   Genes: W0TDL8_KLUMD or W0TAY5_KLUMD

517. 1-acyl-sn-glycerol-3-phosphate acyltransferase (1-18:1, 2-18:1), ER membrane (No1) (r_2339No1)
   0.0037037 prot_W0TDL8 [cytoplasm] + pmet_r_2339 [endoplasmic reticulum membrane] → CoA [endoplasmic reticulum membrane] + phosphatidate (1-18:1, 2-18:1) [endoplasmic reticulum membrane]
   Genes: W0TDL8_KLUMD

518. 1-acyl-sn-glycerol-3-phosphate acyltransferase (1-18:1, 2-18:1), ER membrane (No2) (r_2339No2)
   0.0037037 prot_W0TAY5 [cytoplasm] + pmet_r_2339 [endoplasmic reticulum membrane] → CoA [endoplasmic reticulum membrane] + phosphatidate (1-18:1, 2-18:1) [endoplasmic reticulum membrane]
   Genes: W0TAY5_KLUMD

519. dihydroxyacetone phosphate acyltransferase (16:1), ER membrane (r_2313), EC 2.3.1.15, 2.3.1.42
   palmitoleoyl-CoA(4-) + dihydroxyacetone phosphate → CoA + acylglycerone phosphate (16:1)  (endoplasmic reticulum membrane)
   Genes: W0T7L9_KLUMD or W0T7E0_KLUMD

520. dihydroxyacetone phosphate acyltransferase (18:1), ER membrane (r_2315), EC 2.3.1.15, 2.3.1.42
   oleoyl-CoA + dihydroxyacetone phosphate → CoA + acylglycerone phosphate (18:1)  (endoplasmic reticulum membrane)
   Genes: W0T7L9_KLUMD or W0T7E0_KLUMD

521. glycerol-3-phosphate acyltransferase (16:0), lipid particle (r_2316), EC 2.3.1.15, 2.3.1.42
   glycerol 3-phosphate + palmitoyl-CoA → CoA + 1-acyl-sn-glycerol 3-phosphate (16:0)  (lipid particle)
   Genes: W0T7L9_KLUMD or W0T7E0_KLUMD

522. 1-acyl-sn-glycerol-3-phosphate acyltransferase (1-16:0, 2-18:1), lipid particle (arm) (arm_r_2340)
   oleoyl-CoA + 1-acyl-sn-glycerol 3-phosphate (16:0) → pmet_r_2340  (lipid particle)
   Genes: W0TDL8_KLUMD or W0T7F0_KLUMD

523. 1-acyl-sn-glycerol-3-phosphate acyltransferase (1-16:0, 2-18:1), lipid particle (No1) (r_2340No1)
   0.0037037 prot_W0TDL8 [cytoplasm] + pmet_r_2340 [lipid particle] → CoA [lipid particle] + phosphatidate (1-16:0, 2-18:1) [lipid particle]
   Genes: W0TDL8_KLUMD

524. 1-acyl-sn-glycerol-3-phosphate acyltransferase (1-16:0, 2-18:1), lipid particle (No2) (r_2340No2)
   pmet_r_2340 [lipid particle] + 1.7738e-06 prot_W0T7F0 [cytoplasm] → CoA [lipid particle] + phosphatidate (1-16:0, 2-18:1) [lipid particle]
   Genes: W0T7F0_KLUMD

525. glycerol-3-phosphate acyltransferase (16:1), lipid particle (r_2317), EC 2.3.1.15, 2.3.1.42
   glycerol 3-phosphate + palmitoleoyl-CoA(4-) → CoA + 1-acyl-sn-glycerol 3-phosphate (16:1)  (lipid particle)
   Genes: W0T7L9_KLUMD or W0T7E0_KLUMD

526. 1-acyl-sn-glycerol-3-phosphate acyltransferase (1-16:1, 2-18:1), lipid particle (arm) (arm_r_2341)
   oleoyl-CoA + 1-acyl-sn-glycerol 3-phosphate (16:1) → pmet_r_2341  (lipid particle)
   Genes: W0TDL8_KLUMD or W0T7F0_KLUMD

527. 1-acyl-sn-glycerol-3-phosphate acyltransferase (1-16:1, 2-18:1), lipid particle (No1) (r_2341No1)
   0.0037037 prot_W0TDL8 [cytoplasm] + pmet_r_2341 [lipid particle] → CoA [lipid particle] + phosphatidate (1-16:1, 2-18:1) [lipid particle]
   Genes: W0TDL8_KLUMD

528. 1-acyl-sn-glycerol-3-phosphate acyltransferase (1-16:1, 2-18:1), lipid particle (No2) (r_2341No2)
   1.7738e-06 prot_W0T7F0 [cytoplasm] + pmet_r_2341 [lipid particle] → CoA [lipid particle] + phosphatidate (1-16:1, 2-18:1) [lipid particle]
   Genes: W0T7F0_KLUMD

529. glycerol-3-phosphate acyltransferase (18:0), lipid particle (r_2318), EC 2.3.1.15, 2.3.1.42
   glycerol 3-phosphate + stearoyl-CoA → CoA + 1-acyl-sn-glycerol 3-phosphate (18:0)  (lipid particle)
   Genes: W0T7L9_KLUMD or W0T7E0_KLUMD

530. 1-acyl-sn-glycerol-3-phosphate acyltransferase (1-18:0, 2-18:1), lipid particle (arm) (arm_r_2342)
   oleoyl-CoA + 1-acyl-sn-glycerol 3-phosphate (18:0) → pmet_r_2342  (lipid particle)
   Genes: W0TDL8_KLUMD or W0T7F0_KLUMD

531. 1-acyl-sn-glycerol-3-phosphate acyltransferase (1-18:0, 2-18:1), lipid particle (No1) (r_2342No1)
   0.0037037 prot_W0TDL8 [cytoplasm] + pmet_r_2342 [lipid particle] → CoA [lipid particle] + phosphatidate (1-18:0, 2-18:1) [lipid particle]
   Genes: W0TDL8_KLUMD

532. 1-acyl-sn-glycerol-3-phosphate acyltransferase (1-18:0, 2-18:1), lipid particle (No2) (r_2342No2)
   1.7738e-06 prot_W0T7F0 [cytoplasm] + pmet_r_2342 [lipid particle] → CoA [lipid particle] + phosphatidate (1-18:0, 2-18:1) [lipid particle]
   Genes: W0T7F0_KLUMD

533. glycerol-3-phosphate acyltransferase (18:1), lipid particle (r_2319), EC 2.3.1.15, 2.3.1.42
   glycerol 3-phosphate + oleoyl-CoA → CoA + 1-acyl-sn-glycerol 3-phosphate (18:1)  (lipid particle)
   Genes: W0T7L9_KLUMD or W0T7E0_KLUMD

534. 1-acyl-sn-glycerol-3-phosphate acyltransferase (1-18:1, 2-18:1), lipid particle (arm) (arm_r_2343)
   oleoyl-CoA + 1-acyl-sn-glycerol 3-phosphate (18:1) → pmet_r_2343  (lipid particle)
   Genes: W0TDL8_KLUMD or W0T7F0_KLUMD

535. 1-acyl-sn-glycerol-3-phosphate acyltransferase (1-18:1, 2-18:1), lipid particle (No1) (r_2343No1)
   0.0037037 prot_W0TDL8 [cytoplasm] + pmet_r_2343 [lipid particle] → CoA [lipid particle] + phosphatidate (1-18:1, 2-18:1) [lipid particle]
   Genes: W0TDL8_KLUMD

536. 1-acyl-sn-glycerol-3-phosphate acyltransferase (1-18:1, 2-18:1), lipid particle (No2) (r_2343No2)
   1.7738e-06 prot_W0T7F0 [cytoplasm] + pmet_r_2343 [lipid particle] → CoA [lipid particle] + phosphatidate (1-18:1, 2-18:1) [lipid particle]
   Genes: W0T7F0_KLUMD

537. dihydroxyacetone phosphate acyltransferase (16:0), lipid particle (r_2320), EC 2.3.1.15, 2.3.1.42
   dihydroxyacetone phosphate + palmitoyl-CoA → CoA + acylglycerone phosphate (16:0)  (lipid particle)
   Genes: W0T7L9_KLUMD or W0T7E0_KLUMD

538. dihydroxyacetone phosphate acyltransferase (16:1), lipid particle (r_2321), EC 2.3.1.15, 2.3.1.42
   dihydroxyacetone phosphate + palmitoleoyl-CoA(4-) → CoA + acylglycerone phosphate (16:1)  (lipid particle)
   Genes: W0T7L9_KLUMD or W0T7E0_KLUMD

539. dihydroxyacetone phosphate acyltransferase (18:0), lipid particle (r_2322), EC 2.3.1.15, 2.3.1.42
   dihydroxyacetone phosphate + stearoyl-CoA → CoA + acylglycerone phosphate (18:0)  (lipid particle)
   Genes: W0T7L9_KLUMD or W0T7E0_KLUMD

540. dihydroxyacetone phosphate acyltransferase (18:1), lipid particle (r_2323), EC 2.3.1.15, 2.3.1.42
   dihydroxyacetone phosphate + oleoyl-CoA → CoA + acylglycerone phosphate (18:1)  (lipid particle)
   Genes: W0T7L9_KLUMD or W0T7E0_KLUMD

541. DGPP phosphatase (1-16:0, 2-16:1), vacuolar membrane (r_3224), EC 3.1.3.4, 3.1.3.81
   H2O + 1,2-diacylglycerol 3-diphosphate (1-16:0, 2-16:1) → phosphatidate (1-16:0, 2-16:1) + phosphate + H+  (vacuolar membrane)
   Genes: W0T7V9_KLUMD

542. PA phosphatase (1-16:0, 2-16:1), vacuolar membrane (r_2352), EC 3.1.3.4, 3.1.3.81
   phosphatidate (1-16:0, 2-16:1) + H2O → phosphate + diglyceride (1-16:0, 2-16:1)  (vacuolar membrane)
   Genes: W0T7V9_KLUMD

543. DGPP phosphatase (1-16:1, 2-16:1), vacuolar membrane (r_3225), EC 3.1.3.4, 3.1.3.81
   H2O + 1,2-diacylglycerol 3-diphosphate (1-16:1, 2-16:1) → phosphate + phosphatidate (1-16:1, 2-16:1) + H+  (vacuolar membrane)
   Genes: W0T7V9_KLUMD

544. PA phosphatase (1-16:1, 2-16:1), vacuolar membrane (r_2354), EC 3.1.3.4, 3.1.3.81
   H2O + phosphatidate (1-16:1, 2-16:1) → phosphate + diglyceride (1-16:1, 2-16:1)  (vacuolar membrane)
   Genes: W0T7V9_KLUMD

545. DGPP phosphatase (1-18:0, 2-16:1), vacuolar membrane (r_3226), EC 3.1.3.4, 3.1.3.81
   H2O + 1,2-diacylglycerol 3-diphosphate (1-18:0, 2-16:1) → phosphate + phosphatidate (1-18:0, 2-16:1) + H+  (vacuolar membrane)
   Genes: W0T7V9_KLUMD

546. PA phosphatase (1-18:0, 2-16:1), vacuolar membrane (r_2356), EC 3.1.3.4, 3.1.3.81
   H2O + phosphatidate (1-18:0, 2-16:1) → phosphate + diglyceride (1-18:0, 2-16:1)  (vacuolar membrane)
   Genes: W0T7V9_KLUMD

547. DGPP phosphatase (1-18:1, 2-16:1), vacuolar membrane (r_3227), EC 3.1.3.4, 3.1.3.81
   H2O + 1,2-diacylglycerol 3-diphosphate (1-18:1, 2-16:1) → phosphate + phosphatidate (1-18:1, 2-16:1) + H+  (vacuolar membrane)
   Genes: W0T7V9_KLUMD

548. PA phosphatase (1-18:1, 2-16:1), vacuolar membrane (r_2358), EC 3.1.3.4, 3.1.3.81
   H2O + phosphatidate (1-18:1, 2-16:1) → phosphate + diglyceride (1-18:1, 2-16:1)  (vacuolar membrane)
   Genes: W0T7V9_KLUMD

549. DGPP phosphatase (1-16:0, 2-18:1), vacuolar membrane (r_3228), EC 3.1.3.4, 3.1.3.81
   H2O + 1,2-diacylglycerol 3-diphosphate (1-16:0, 2-18:1) → phosphate + phosphatidate (1-16:0, 2-18:1) + H+  (vacuolar membrane)
   Genes: W0T7V9_KLUMD

550. PA phosphatase (1-16:0, 2-18:1), vacuolar membrane (r_2353), EC 3.1.3.4, 3.1.3.81
   H2O + phosphatidate (1-16:0, 2-18:1) → phosphate + diglyceride (1-16:0, 2-18:1)  (vacuolar membrane)
   Genes: W0T7V9_KLUMD

551. DGPP phosphatase (1-16:1, 2-18:1), vacuolar membrane (r_3229), EC 3.1.3.4, 3.1.3.81
   H2O + 1,2-diacylglycerol 3-diphosphate (1-16:1, 2-18:1) → phosphate + phosphatidate (1-16:1, 2-18:1) + H+  (vacuolar membrane)
   Genes: W0T7V9_KLUMD

552. PA phosphatase (1-16:1, 2-18:1), vacuolar membrane (r_2355), EC 3.1.3.4, 3.1.3.81
   H2O + phosphatidate (1-16:1, 2-18:1) → phosphate + diglyceride (1-16:1, 2-18:1)  (vacuolar membrane)
   Genes: W0T7V9_KLUMD

553. DGPP phosphatase (1-18:0, 2-18:1), vacuolar membrane (r_3230), EC 3.1.3.4, 3.1.3.81
   H2O + 1,2-diacylglycerol 3-diphosphate (1-18:0, 2-18:1) → phosphate + phosphatidate (1-18:0, 2-18:1) + H+  (vacuolar membrane)
   Genes: W0T7V9_KLUMD

554. PA phosphatase (1-18:0, 2-18:1), vacuolar membrane (r_2357), EC 3.1.3.4, 3.1.3.81
   H2O + phosphatidate (1-18:0, 2-18:1) → phosphate + diglyceride (1-18:0, 2-18:1)  (vacuolar membrane)
   Genes: W0T7V9_KLUMD

555. DGPP phosphatase (1-18:1, 2-18:1), vacuolar membrane (r_3231), EC 3.1.3.4, 3.1.3.81
   H2O + 1,2-diacylglycerol 3-diphosphate (1-18:1, 2-18:1) → phosphate + phosphatidate (1-18:1, 2-18:1) + H+  (vacuolar membrane)
   Genes: W0T7V9_KLUMD

556. PA phosphatase (1-18:1, 2-18:1), vacuolar membrane (r_2359), EC 3.1.3.4, 3.1.3.81
   H2O + phosphatidate (1-18:1, 2-18:1) → phosphate + diglyceride (1-18:1, 2-18:1)  (vacuolar membrane)
   Genes: W0T7V9_KLUMD

557. lysoPA phosphatase (16:0), vacuolar membrane (r_3244), EC 3.1.3.4, 3.1.3.81
   H2O + 1-acyl-sn-glycerol 3-phosphate (16:0) → phosphate + 1-monoglyceride (16:0)  (vacuolar membrane)
   Genes: W0T7V9_KLUMD

558. lysoPA phosphatase (16:1), vacuolar membrane (r_3245), EC 3.1.3.4, 3.1.3.81
   H2O + 1-acyl-sn-glycerol 3-phosphate (16:1) → phosphate + 1-monoglyceride (16:1)  (vacuolar membrane)
   Genes: W0T7V9_KLUMD

559. lysoPA phosphatase (18:0), vacuolar membrane (r_3246), EC 3.1.3.4, 3.1.3.81
   H2O + 1-acyl-sn-glycerol 3-phosphate (18:0) → phosphate + 1-monoglyceride (18:0)  (vacuolar membrane)
   Genes: W0T7V9_KLUMD

560. lysoPA phosphatase (18:1), vacuolar membrane (r_3247), EC 3.1.3.4, 3.1.3.81
   H2O + 1-acyl-sn-glycerol 3-phosphate (18:1) → phosphate + 1-monoglyceride (18:1)  (vacuolar membrane)
   Genes: W0T7V9_KLUMD

561. 2-deoxy-D-arabino-heptulosonate 7-phosphate synthetase (No1) (r_0020No1)
   D-erythrose 4-phosphate [mitochondrion] + H2O [mitochondrion] + phosphoenolpyruvate [mitochondrion] + 2.3742e-05 prot_W0TBD2 [cytoplasm] → 7-phospho-2-dehydro-3-deoxy-D-arabino-heptonic acid [mitochondrion] + phosphate [mitochondrion]
   Genes: W0TBD2_KLUMD

562. 2-hexaprenyl-6-methoxyphenol monooxygenase (No1) (r_0022No1)
   2-hexaprenyl-6-methoxyphenol [mitochondrion] + oxygen [mitochondrion] + 5.6689e-06 prot_W0T2F2 [cytoplasm] + 5.6689e-06 prot_W0T302 [cytoplasm] + 5.6689e-06 prot_W0T570 [cytoplasm] + 5.6689e-06 prot_W0T8B8 [cytoplasm] + 5.6689e-06 prot_W0TD47 [cytoplasm] + 5.6689e-06 prot_W0TEV1 [cytoplasm] + 5.6689e-06 prot_W0TGJ8 [cytoplasm] → 2-hexaprenyl-6-methoxy-1,4-benzoquinone [mitochondrion] + H2O [mitochondrion]
   Genes: W0TGJ8_KLUMD and W0TEV1_KLUMD and W0T2F2_KLUMD and W0TD47_KLUMD and W0T570_KLUMD and W0T302_KLUMD and W0T8B8_KLUMD

563. 2-hexaprenyl-6-methoxy-1,4-benzoquinone methyltransferase (No1) (r_0021No1)
   2-hexaprenyl-6-methoxy-1,4-benzoquinone [mitochondrion] + S-adenosyl-L-methionine [mitochondrion] + 3.9683e-05 prot_W0T2F2 [cytoplasm] + 3.9683e-05 prot_W0T302 [cytoplasm] + 3.9683e-05 prot_W0T570 [cytoplasm] + 3.9683e-05 prot_W0T8B8 [cytoplasm] + 3.9683e-05 prot_W0TD47 [cytoplasm] + 3.9683e-05 prot_W0TEV1 [cytoplasm] + 3.9683e-05 prot_W0TGJ8 [cytoplasm] → 2-hexaprenyl-6-methoxy-3-methyl-1,4-benzoquinone [mitochondrion] + H+ [mitochondrion] + S-adenosyl-L-homocysteine [mitochondrion]
   Genes: W0TGJ8_KLUMD and W0TEV1_KLUMD and W0T2F2_KLUMD and W0TD47_KLUMD and W0T570_KLUMD and W0T302_KLUMD and W0T8B8_KLUMD

564. quinone oxidoreductase (No1) (r_0963No1)
   2-hexaprenyl-6-methoxy-3-methyl-1,4-benzoquinone [mitochondrion] + H+ [mitochondrion] + NADH [mitochondrion] + oxygen [mitochondrion] + 0.00020425 prot_W0T2F2 [cytoplasm] + 0.00020425 prot_W0T302 [cytoplasm] + 0.00020425 prot_W0T570 [cytoplasm] + 0.00020425 prot_W0T8B8 [cytoplasm] + 0.00020425 prot_W0TD47 [cytoplasm] + 0.00020425 prot_W0TEV1 [cytoplasm] + 0.00020425 prot_W0TGJ8 [cytoplasm] → 2-hexaprenyl-5-hydroxy-6-methoxy-3-methyl-1,4-benzoquinone [mitochondrion] + H2O [mitochondrion] + NAD [mitochondrion]
   Genes: W0TGJ8_KLUMD and W0TEV1_KLUMD and W0T2F2_KLUMD and W0TD47_KLUMD and W0T570_KLUMD and W0T302_KLUMD and W0T8B8_KLUMD

565. hexaprenyldihydroxybenzoate methyltransferase (No1) (r_0532No1)
   2-hexaprenyl-5-hydroxy-6-methoxy-3-methyl-1,4-benzoquinone [mitochondrion] + H+ [mitochondrion] + S-adenosyl-L-methionine [mitochondrion] + 3.9683e-05 prot_W0T2F2 [cytoplasm] + 3.9683e-05 prot_W0T302 [cytoplasm] + 3.9683e-05 prot_W0T570 [cytoplasm] + 3.9683e-05 prot_W0T8B8 [cytoplasm] + 3.9683e-05 prot_W0TD47 [cytoplasm] + 3.9683e-05 prot_W0TEV1 [cytoplasm] + 3.9683e-05 prot_W0TGJ8 [cytoplasm] → S-adenosyl-L-homocysteine [mitochondrion] + ubiquinol-6 [mitochondrion]
   Genes: W0TGJ8_KLUMD and W0TEV1_KLUMD and W0T2F2_KLUMD and W0TD47_KLUMD and W0T570_KLUMD and W0T302_KLUMD and W0T8B8_KLUMD

566. 2-oxo-4-methyl-3-carboxypentanoate decarboxylation (No1) (r_0030No1)
   (2S)-2-isopropyl-3-oxosuccinate [mitochondrion] + H+ [mitochondrion] + 2.2474e-07 prot_W0T5N8 [cytoplasm] → 4-methyl-2-oxopentanoate [mitochondrion] + CO2 [mitochondrion]
   Genes: W0T5N8_KLUMD

567. acetyl-CoA synthetase nuclear (arm) (arm_r_0114)
   acetate + ATP + CoA → pmet_r_0114  (nucleus)
   Genes: W0T8F1_KLUMD or W0TC09_KLUMD

568. acetyl-CoA synthetase nuclear (No1) (r_0114No1)
   4.1708e-06 prot_W0T8F1 [cytoplasm] + pmet_r_0114 [nucleus] → acetyl-CoA [nucleus] + AMP [nucleus] + diphosphate [nucleus]
   Genes: W0T8F1_KLUMD

569. acetyl-CoA synthetase nuclear (No2) (r_0114No2)
   4.1708e-06 prot_W0TC09 [cytoplasm] + pmet_r_0114 [nucleus] → acetyl-CoA [nucleus] + AMP [nucleus] + diphosphate [nucleus]
   Genes: W0TC09_KLUMD

570. adenylate kinase (arm) (arm_r_0148)
   AMP + ATP → pmet_r_0148  (cytoplasm)
   Genes: W0TDU0_KLUMD or W0T6D1_KLUMD

571. adenylate kinase (No1) (r_0148No1)
   pmet_r_0148 + 5.5556e-06 prot_W0TDU0 → 2 ADP  (cytoplasm)
   Genes: W0TDU0_KLUMD

572. adenylate kinase (No2) (r_0148No2)
   pmet_r_0148 + 5.5556e-06 prot_W0T6D1 → 2 ADP  (cytoplasm)
   Genes: W0T6D1_KLUMD

573. aldehyde dehydrogenase (2-phenylethanol, NAD) (arm) (arm_r_0169)
   H+ + NADH + phenylacetaldehyde → pmet_r_0169  (cytoplasm)
   Genes: W0TFU0_KLUMD or W0TG45_KLUMD or W0TDP8_KLUMD or W0TDP8_KLUMD or W0TG45_KLUMD

574. aldehyde dehydrogenase (2-phenylethanol, NAD) (No1) (r_0169No1)
   8.0515e-06 prot_W0TFU0 + pmet_r_0169 → 2-phenylethanol + NAD  (cytoplasm)
   Genes: W0TFU0_KLUMD

575. aldehyde dehydrogenase (2-phenylethanol, NAD) (No2) (r_0169No2)
   8.0515e-06 prot_W0TG45 + pmet_r_0169 → 2-phenylethanol + NAD  (cytoplasm)
   Genes: W0TG45_KLUMD

576. aldehyde dehydrogenase (2-phenylethanol, NAD) (No3) (r_0169No3)
   8.0515e-06 prot_W0TDP8 + pmet_r_0169 → 2-phenylethanol + NAD  (cytoplasm)
   Genes: W0TDP8_KLUMD

577. catalase (No1) (r_0255No1)
   2 hydrogen peroxide + 2.2222e-09 prot_W0TDD2 → 2 H2O + oxygen  (cytoplasm)
   Genes: W0TDD2_KLUMD

578. formaldehyde dehydrogenase (No1) (r_0443No1)
   formaldehyde + glutathione + NAD + 3.1458e-06 prot_W0TFU0 → H+ + NADH + S-formylglutathione  (cytoplasm)
   Genes: W0TFU0_KLUMD

579. glycogen phosphorylase (No1) (r_0511No1)
   glycogen + phosphate + 5.5006e-06 prot_W0T9E2 → D-glucose 1-phosphate  (cytoplasm)
   Genes: W0T9E2_KLUMD

580. hexokinase (D-fructose:ATP) (No1) (r_0533No1)
   ATP + D-fructose + 4.9781e-06 prot_W0TF55 → ADP + D-fructose 6-phosphate + H+  (cytoplasm)
   Genes: W0TF55_KLUMD

581. hexokinase (D-mannose:ATP) (No1) (r_0535No1)
   ATP + D-mannose + 4.9781e-06 prot_W0TF55 → ADP + D-mannose 6-phosphate + H+  (cytoplasm)
   Genes: W0TF55_KLUMD

582. isocitrate dehydrogenase (NADP+), peroxisomal (arm) (arm_r_0661)
   isocitrate + NADP(+) → pmet_r_0661  (peroxisome)
   Genes: W0TEG4_KLUMD or W0TBI1_KLUMD

583. isocitrate dehydrogenase (NADP+), peroxisomal (No1) (r_0661No1)
   4.7646e-06 prot_W0TEG4 [cytoplasm] + pmet_r_0661 [peroxisome] → 2-oxoglutarate [peroxisome] + CO2 [peroxisome] + NADPH [peroxisome]
   Genes: W0TEG4_KLUMD

584. isocitrate dehydrogenase (NADP+), peroxisomal (No2) (r_0661No2)
   4.7646e-06 prot_W0TBI1 [cytoplasm] + pmet_r_0661 [peroxisome] → 2-oxoglutarate [peroxisome] + CO2 [peroxisome] + NADPH [peroxisome]
   Genes: W0TBI1_KLUMD

585. L-hydroxyproline reductase (NADP) (No1) (r_0687No1)
   1-pyrroline-3-hydroxy-5-carboxylic acid + 2 H+ + NADPH + 4.0026e-07 prot_W0TED6 → L-proline + NADP(+)  (cytoplasm)
   Genes: W0TED6_KLUMD

586. L-threonine deaminase (No1) (r_0693No1)
   L-threonine [mitochondrion] + 9.6787e-07 prot_W0TDS0 [cytoplasm] → 2-oxobutanoate [mitochondrion] + ammonium [mitochondrion]
   Genes: W0TDS0_KLUMD

587. lanosterol synthase (No1) (r_0698No1)
   (S)-2,3-epoxysqualene + 7.6947e-07 prot_W0T9Z7 → lanosterol  (cytoplasm)
   Genes: W0T9Z7_KLUMD

588. cytochrome P450 lanosterol 14-alpha-demethylase (NADP) (No1) (r_0317No1)
   2 H+ + lanosterol + 3 NADPH + 3 oxygen + 8.1699e-05 prot_W0T800 + 8.1699e-05 prot_W0TA79 → 4,4-dimethyl-5alpha-cholesta-8,14,24-trien-3beta-ol + formate + 4 H2O + 3 NADP(+)  (cytoplasm)
   Genes: W0TA79_KLUMD and W0T800_KLUMD

589. C-14 sterol reductase (r_0231), EC 1.3.1.70
   4,4-dimethyl-5alpha-cholesta-8,14,24-trien-3beta-ol + H+ + NADPH → 14-demethyllanosterol + NADP(+)  (cytoplasm)
   Genes: W0TG18_KLUMD

590. nucleoside diphosphate kinase (No1) (r_0796No1)
   ATP + dADP + 1.3323e-07 prot_W0T4F5 → ADP + dATP  (cytoplasm)
   Genes: W0T4F5_KLUMD

591. nucleoside diphosphate kinase (No1) (r_0797No1)
   ATP + dCDP + 1.3323e-07 prot_W0T4F5 → ADP + dCTP  (cytoplasm)
   Genes: W0T4F5_KLUMD

592. nucleoside diphosphate kinase (No1) (r_0798No1)
   ATP + dGDP + 1.3323e-07 prot_W0T4F5 → ADP + dGTP  (cytoplasm)
   Genes: W0T4F5_KLUMD

593. nucleoside diphosphate kinase (No1) (r_0799No1)
   ATP + dTDP + 2.0886e-05 prot_W0T4F5 → ADP + dTTP  (cytoplasm)
   Genes: W0T4F5_KLUMD

594. nucleoside diphosphate kinase (No1) (r_0800No1)
   ATP + GDP + 1.3323e-07 prot_W0T4F5 → ADP + GTP  (cytoplasm)
   Genes: W0T4F5_KLUMD

595. nucleoside diphosphate kinase (No1) (r_0801No1)
   ATP + IDP + 1.3323e-07 prot_W0T4F5 → ADP + ITP  (cytoplasm)
   Genes: W0T4F5_KLUMD

596. nucleoside-diphosphate kinase (ATP:UDP) (No1) (r_0811No1)
   ATP + UDP + 1.3323e-07 prot_W0T4F5 → ADP + UTP  (cytoplasm)
   Genes: W0T4F5_KLUMD

597. porphobilinogen synthase (No1) (r_0935No1)
   2 5-aminolevulinate + 1.7253e-05 prot_W0T6R3 → H+ + 2 H2O + porphobilinogen  (cytoplasm)
   Genes: W0T6R3_KLUMD

598. hydroxymethylbilane synthase (r_0557), EC 2.5.1.61
   H2O + 4 porphobilinogen → 4 ammonium + preuroporphyrinogen  (cytoplasm)
   Genes: W0TAL0_KLUMD

599. uroporphyrinogen-III synthase (r_1083), EC 4.2.1.75
   preuroporphyrinogen → H2O + uroporphyrinogen III  (cytoplasm)
   Genes: W0T4H7_KLUMD

600. uroporphyrinogen decarboxylase (uroporphyrinogen III) (No1) (r_1081No1)
   4 H+ + uroporphyrinogen III + 0.00087627 prot_W0T965 → 4 CO2 + coproporphyrinogen III  (cytoplasm)
   Genes: W0T965_KLUMD

601. coproporphyrinogen oxidase (O2 required) (r_0304), EC 1.3.3.3
   coproporphyrinogen III + 2 H+ + oxygen → 2 CO2 + 2 H2O + protoporphyrinogen  (cytoplasm)
   Genes: W0TDD9_KLUMD

602. proline oxidase (NAD) (No1) (r_0940No1)
   FAD [mitochondrion] + L-proline [mitochondrion] + 0.00015319 prot_W0TBY7 [cytoplasm] → 1-pyrroline-5-carboxylate [mitochondrion] + FADH2 [mitochondrion]
   Genes: W0TBY7_KLUMD

603. protoporphyrinogen oxidase (No1) (r_0942No1)
   3 oxygen [mitochondrion] + 2 protoporphyrinogen [mitochondrion] + 4.6296e-05 prot_W0TH65 [cytoplasm] → 6 H2O [mitochondrion] + 2 protoporphyrin [mitochondrion]
   Genes: W0TH65_KLUMD

604. ferrochelatase (No1) (r_0436No1)
   iron(2+) [mitochondrion] + protoporphyrin [mitochondrion] + 0.00092593 prot_W0T997 [cytoplasm] → ferroheme b [mitochondrion] + 2 H+ [mitochondrion]
   Genes: W0T997_KLUMD

605. Heme O synthase (No1) (r_0531No1)
   farnesyl diphosphate [mitochondrion] + ferroheme b [mitochondrion] + H2O [mitochondrion] + 8.4175e-05 prot_W0T9N5 [cytoplasm] → diphosphate [mitochondrion] + heme o [mitochondrion]
   Genes: W0T9N5_KLUMD

606. purine-nucleoside phosphorylase (No1) (r_0943No1)
   nicotinamide ribose + phosphate + 4.9603e-06 prot_W0T7Y2 + 4.9603e-06 prot_W0T754 + 4.9603e-06 prot_W0TEM5 → alpha-D-ribose 1-phosphate(2-) + H+ + nicotinamide  (cytoplasm)
   Genes: W0T754_KLUMD and W0T7Y2_KLUMD and W0TEM5_KLUMD

607. pyrroline-5-carboxylate reductase (No1) (r_0957No1)
   1-pyrroline-5-carboxylate + 2 H+ + NADPH + 4.0026e-07 prot_W0TED6 → L-proline + NADP(+)  (cytoplasm)
   Genes: W0TED6_KLUMD

608. S-adenosyl-L-methionine:3-hexaprenyl-4,5-dihydroxylate O-methyltransferase (No1) (r_0985No1)
   3-hexaprenyl-4,5-dihydroxybenzoic acid [mitochondrion] + S-adenosyl-L-methionine [mitochondrion] + 3.9683e-05 prot_W0T2F2 [cytoplasm] + 3.9683e-05 prot_W0T302 [cytoplasm] + 3.9683e-05 prot_W0T570 [cytoplasm] + 3.9683e-05 prot_W0T8B8 [cytoplasm] + 3.9683e-05 prot_W0TD47 [cytoplasm] + 3.9683e-05 prot_W0TEV1 [cytoplasm] + 3.9683e-05 prot_W0TGJ8 [cytoplasm] → 3-hexaprenyl-4-hydroxy-5-methoxybenzoic acid [mitochondrion] + H+ [mitochondrion] + S-adenosyl-L-homocysteine [mitochondrion]
   Genes: W0TGJ8_KLUMD and W0TEV1_KLUMD and W0T2F2_KLUMD and W0TD47_KLUMD and W0T570_KLUMD and W0T302_KLUMD and W0T8B8_KLUMD

609. tetrahydrofolate aminomethyltransferase (No1) (r_1030No1)
   5,10-methenyl-THF [mitochondrion] + H2O [mitochondrion] + 3.0899e-07 prot_W0TBW1 [cytoplasm] + 3.0899e-07 prot_W0TCR3 [cytoplasm] + 3.0899e-07 prot_W0TD64 [cytoplasm] + 3.0899e-07 prot_W0TFW6 [cytoplasm] → 5-formyltetrahydrofolic acid [mitochondrion] + H+ [mitochondrion]
   Genes: W0TCR3_KLUMD and W0TBW1_KLUMD and W0TFW6_KLUMD and W0TD64_KLUMD

610. B-ketoacyl-CoA reductase ((S)-3-hydroxytetradecanoyl-CoA) (No1) (r_2161No1)
   H+ [endoplasmic reticulum membrane] + 3-oxotetradecanoyl-CoA [endoplasmic reticulum membrane] + NADPH [endoplasmic reticulum membrane] + 7.5689e-05 prot_W0T7P9 [cytoplasm] → NADP(+) [endoplasmic reticulum membrane] + (S)-3-hydroxytetradecanoyl-CoA [endoplasmic reticulum membrane]
   Genes: W0T7P9_KLUMD

611. B-hydroxyacyl-CoA dehydratase (trans-tetradec-2-enoyl-CoA) (No1) (r_2168No1)
   (S)-3-hydroxytetradecanoyl-CoA [endoplasmic reticulum membrane] + 1.382e-10 prot_W0T8S9 [cytoplasm] → H2O [endoplasmic reticulum membrane] + trans-tetradec-2-enoyl-CoA [endoplasmic reticulum membrane]
   Genes: W0T8S9_KLUMD

612. trans-2-enoyl-CoA reductase (n-C14:0CoA) (r_2175), EC 1.3.1.93
   H+ + NADPH + trans-tetradec-2-enoyl-CoA → myristoyl-CoA + NADP(+)  (endoplasmic reticulum membrane)
   Genes: W0T472_KLUMD

613. B-hydroxyacyl-CoA dehydratase (trans-tetradec-2-enoyl-CoA) (reversible) (No1) (r_2168_REVNo1)
   H2O [endoplasmic reticulum membrane] + trans-tetradec-2-enoyl-CoA [endoplasmic reticulum membrane] + 1.382e-10 prot_W0T8S9 [cytoplasm] → (S)-3-hydroxytetradecanoyl-CoA [endoplasmic reticulum membrane]
   Genes: W0T8S9_KLUMD

614. B-ketoacyl-CoA reductase ((S)-3-hydroxypalmitoyl-CoA) (No1) (r_2162No1)
   H+ [endoplasmic reticulum membrane] + 3-oxopalmitoyl-CoA [endoplasmic reticulum membrane] + NADPH [endoplasmic reticulum membrane] + 7.5689e-05 prot_W0T7P9 [cytoplasm] → NADP(+) [endoplasmic reticulum membrane] + (S)-3-hydroxypalmitoyl-CoA [endoplasmic reticulum membrane]
   Genes: W0T7P9_KLUMD

615. B-hydroxyacyl-CoA dehydratase (trans-hexadec-2-enoyl-CoA) (No1) (r_2169No1)
   (S)-3-hydroxypalmitoyl-CoA [endoplasmic reticulum membrane] + 1.382e-10 prot_W0T8S9 [cytoplasm] → H2O [endoplasmic reticulum membrane] + trans-hexadec-2-enoyl-CoA [endoplasmic reticulum membrane]
   Genes: W0T8S9_KLUMD

616. trans-2-enoyl-CoA reductase (n-C16:0CoA) (r_2176), EC 1.3.1.93
   H+ + NADPH + trans-hexadec-2-enoyl-CoA → palmitoyl-CoA + NADP(+)  (endoplasmic reticulum membrane)
   Genes: W0T472_KLUMD

617. glycerol-3-phosphate acyltransferase (16:0), ER membrane (r_2308), EC 2.3.1.15, 2.3.1.42
   palmitoyl-CoA + glycerol 3-phosphate → CoA + 1-acyl-sn-glycerol 3-phosphate (16:0)  (endoplasmic reticulum membrane)
   Genes: W0T7L9_KLUMD or W0T7E0_KLUMD

618. 1-acyl-sn-glycerol-3-phosphate acyltransferase (1-16:0, 2-16:1), ER membrane (r_2332), EC 2.3.1.23, 2.3.1.51
   palmitoleoyl-CoA(4-) + 1-acyl-sn-glycerol 3-phosphate (16:0) → CoA + phosphatidate (1-16:0, 2-16:1)  (endoplasmic reticulum membrane)
   Genes: W0TAY5_KLUMD

619. 1-acyl-sn-glycerol-3-phosphate acyltransferase (1-16:0, 2-18:1), ER membrane (arm) (arm_r_2333)
   oleoyl-CoA + 1-acyl-sn-glycerol 3-phosphate (16:0) → pmet_r_2333  (endoplasmic reticulum membrane)
   Genes: W0TDL8_KLUMD or W0TAY5_KLUMD

620. 1-acyl-sn-glycerol-3-phosphate acyltransferase (1-16:0, 2-18:1), ER membrane (No1) (r_2333No1)
   pmet_r_2333 [endoplasmic reticulum membrane] + 0.0037037 prot_W0TDL8 [cytoplasm] → CoA [endoplasmic reticulum membrane] + phosphatidate (1-16:0, 2-18:1) [endoplasmic reticulum membrane]
   Genes: W0TDL8_KLUMD

621. 1-acyl-sn-glycerol-3-phosphate acyltransferase (1-16:0, 2-18:1), ER membrane (No2) (r_2333No2)
   pmet_r_2333 [endoplasmic reticulum membrane] + 0.0037037 prot_W0TAY5 [cytoplasm] → CoA [endoplasmic reticulum membrane] + phosphatidate (1-16:0, 2-18:1) [endoplasmic reticulum membrane]
   Genes: W0TAY5_KLUMD

622. dihydroxyacetone phosphate acyltransferase (16:0), ER membrane (r_2312), EC 2.3.1.15, 2.3.1.42
   palmitoyl-CoA + dihydroxyacetone phosphate → CoA + acylglycerone phosphate (16:0)  (endoplasmic reticulum membrane)
   Genes: W0T7L9_KLUMD or W0T7E0_KLUMD

623. elongase II (3-oxooctadecanoyl-CoA) (No1) (r_2156No1)
   malonyl-CoA [endoplasmic reticulum membrane] + H+ [endoplasmic reticulum membrane] + palmitoyl-CoA [endoplasmic reticulum membrane] + 3.8052e-05 prot_W0T4N5 [cytoplasm] → CO2 [endoplasmic reticulum membrane] + CoA [endoplasmic reticulum membrane] + 3-oxooctadecanoyl-CoA [endoplasmic reticulum membrane]
   Genes: W0T4N5_KLUMD

624. B-ketoacyl-CoA reductase (3-hydroxyoctadecanoyl-CoA) (No1) (r_2163No1)
   H+ [endoplasmic reticulum membrane] + 3-oxooctadecanoyl-CoA [endoplasmic reticulum membrane] + NADPH [endoplasmic reticulum membrane] + 7.5689e-05 prot_W0T7P9 [cytoplasm] → NADP(+) [endoplasmic reticulum membrane] + 3-hydroxyoctadecanoyl-CoA [endoplasmic reticulum membrane]
   Genes: W0T7P9_KLUMD

625. B-hydroxyacyl-CoA dehydratase (trans-octadec-2-enoyl-CoA) (No1) (r_2170No1)
   3-hydroxyoctadecanoyl-CoA [endoplasmic reticulum membrane] + 1.382e-10 prot_W0T8S9 [cytoplasm] → H2O [endoplasmic reticulum membrane] + trans-octadec-2-enoyl-CoA [endoplasmic reticulum membrane]
   Genes: W0T8S9_KLUMD

626. trans-2-enoyl-CoA reductase (n-C18:0CoA) (r_2177), EC 1.3.1.93
   H+ + NADPH + trans-octadec-2-enoyl-CoA → stearoyl-CoA + NADP(+)  (endoplasmic reticulum membrane)
   Genes: W0T472_KLUMD

627. glycerol-3-phosphate acyltransferase (18:0), ER membrane (r_2310), EC 2.3.1.15, 2.3.1.42
   stearoyl-CoA + glycerol 3-phosphate → CoA + 1-acyl-sn-glycerol 3-phosphate (18:0)  (endoplasmic reticulum membrane)
   Genes: W0T7L9_KLUMD or W0T7E0_KLUMD

628. 1-acyl-sn-glycerol-3-phosphate acyltransferase (1-18:0, 2-16:1), ER membrane (r_2336), EC 2.3.1.23, 2.3.1.51
   palmitoleoyl-CoA(4-) + 1-acyl-sn-glycerol 3-phosphate (18:0) → CoA + phosphatidate (1-18:0, 2-16:1)  (endoplasmic reticulum membrane)
   Genes: W0TAY5_KLUMD

629. 1-acyl-sn-glycerol-3-phosphate acyltransferase (1-18:0, 2-18:1), ER membrane (arm) (arm_r_2337)
   oleoyl-CoA + 1-acyl-sn-glycerol 3-phosphate (18:0) → pmet_r_2337  (endoplasmic reticulum membrane)
   Genes: W0TDL8_KLUMD or W0TAY5_KLUMD

630. 1-acyl-sn-glycerol-3-phosphate acyltransferase (1-18:0, 2-18:1), ER membrane (No1) (r_2337No1)
   0.0037037 prot_W0TDL8 [cytoplasm] + pmet_r_2337 [endoplasmic reticulum membrane] → CoA [endoplasmic reticulum membrane] + phosphatidate (1-18:0, 2-18:1) [endoplasmic reticulum membrane]
   Genes: W0TDL8_KLUMD

631. 1-acyl-sn-glycerol-3-phosphate acyltransferase (1-18:0, 2-18:1), ER membrane (No2) (r_2337No2)
   0.0037037 prot_W0TAY5 [cytoplasm] + pmet_r_2337 [endoplasmic reticulum membrane] → CoA [endoplasmic reticulum membrane] + phosphatidate (1-18:0, 2-18:1) [endoplasmic reticulum membrane]
   Genes: W0TAY5_KLUMD

632. dihydroxyacetone phosphate acyltransferase (18:0), ER membrane (r_2314), EC 2.3.1.15, 2.3.1.42
   stearoyl-CoA + dihydroxyacetone phosphate → CoA + acylglycerone phosphate (18:0)  (endoplasmic reticulum membrane)
   Genes: W0T7L9_KLUMD or W0T7E0_KLUMD

633. elongase II or III (3-oxoicosanoyl-CoA) (arm) (arm_r_2157)
   malonyl-CoA + H+ + stearoyl-CoA → pmet_r_2157  (endoplasmic reticulum membrane)
   Genes: W0T4N5_KLUMD or W0TBZ3_KLUMD

634. elongase II or III (3-oxoicosanoyl-CoA) (No1) (r_2157No1)
   3.8052e-05 prot_W0T4N5 [cytoplasm] + pmet_r_2157 [endoplasmic reticulum membrane] → CO2 [endoplasmic reticulum membrane] + CoA [endoplasmic reticulum membrane] + 3-oxoicosanoyl-CoA [endoplasmic reticulum membrane]
   Genes: W0T4N5_KLUMD

635. B-ketoacyl-CoA reductase (3-hydroxyicosanoyl-CoA) (No1) (r_2164No1)
   H+ [endoplasmic reticulum membrane] + 3-oxoicosanoyl-CoA [endoplasmic reticulum membrane] + NADPH [endoplasmic reticulum membrane] + 7.5689e-05 prot_W0T7P9 [cytoplasm] → NADP(+) [endoplasmic reticulum membrane] + 3-hydroxyicosanoyl-CoA [endoplasmic reticulum membrane]
   Genes: W0T7P9_KLUMD

636. B-hydroxyacyl-CoA dehydratase (trans-icos-2-enoyl-CoA) (No1) (r_2171No1)
   3-hydroxyicosanoyl-CoA [endoplasmic reticulum membrane] + 1.382e-10 prot_W0T8S9 [cytoplasm] → H2O [endoplasmic reticulum membrane] + trans-icos-2-enoyl-CoA [endoplasmic reticulum membrane]
   Genes: W0T8S9_KLUMD

637. trans-2-enoyl-CoA reductase (n-C20:0CoA) (r_2178), EC 1.3.1.93
   H+ + NADPH + trans-icos-2-enoyl-CoA → icosanoyl-CoA + NADP(+)  (endoplasmic reticulum membrane)
   Genes: W0T472_KLUMD

638. elongase II or III (3-oxodocosanoyl-CoA) (arm) (arm_r_2158)
   malonyl-CoA + H+ + icosanoyl-CoA → pmet_r_2158  (endoplasmic reticulum membrane)
   Genes: W0T4N5_KLUMD or W0TBZ3_KLUMD

639. elongase II or III (3-oxodocosanoyl-CoA) (No1) (r_2158No1)
   3.8052e-05 prot_W0T4N5 [cytoplasm] + pmet_r_2158 [endoplasmic reticulum membrane] → CO2 [endoplasmic reticulum membrane] + CoA [endoplasmic reticulum membrane] + 3-oxodocosanoyl-CoA [endoplasmic reticulum membrane]
   Genes: W0T4N5_KLUMD

640. B-ketoacyl-CoA reductase (3-hydroxydocosanoyl-CoA) (No1) (r_2165No1)
   H+ [endoplasmic reticulum membrane] + 3-oxodocosanoyl-CoA [endoplasmic reticulum membrane] + NADPH [endoplasmic reticulum membrane] + 7.5689e-05 prot_W0T7P9 [cytoplasm] → NADP(+) [endoplasmic reticulum membrane] + 3-hydroxydocosanoyl-CoA [endoplasmic reticulum membrane]
   Genes: W0T7P9_KLUMD

641. B-hydroxyacyl-CoA dehydratase (trans-docos-2-enoyl-CoA) (No1) (r_2172No1)
   3-hydroxydocosanoyl-CoA [endoplasmic reticulum membrane] + 1.382e-10 prot_W0T8S9 [cytoplasm] → H2O [endoplasmic reticulum membrane] + trans-docos-2-enoyl-CoA [endoplasmic reticulum membrane]
   Genes: W0T8S9_KLUMD

642. trans-2-enoyl-CoA reductase (n-C22:0CoA) (r_2179), EC 1.3.1.93
   H+ + NADPH + trans-docos-2-enoyl-CoA → docosanoyl-CoA + NADP(+)  (endoplasmic reticulum membrane)
   Genes: W0T472_KLUMD

643. elongase II or III (3-oxotetracosanoyl-CoA) (arm) (arm_r_2159)
   malonyl-CoA + H+ + docosanoyl-CoA → pmet_r_2159  (endoplasmic reticulum membrane)
   Genes: W0T4N5_KLUMD or W0TBZ3_KLUMD

644. elongase II or III (3-oxotetracosanoyl-CoA) (No1) (r_2159No1)
   3.8052e-05 prot_W0T4N5 [cytoplasm] + pmet_r_2159 [endoplasmic reticulum membrane] → CO2 [endoplasmic reticulum membrane] + CoA [endoplasmic reticulum membrane] + 3-oxotetracosanoyl-CoA [endoplasmic reticulum membrane]
   Genes: W0T4N5_KLUMD

645. B-ketoacyl-CoA reductase (3-hydroxytetracosanoyl-CoA) (No1) (r_2166No1)
   H+ [endoplasmic reticulum membrane] + 3-oxotetracosanoyl-CoA [endoplasmic reticulum membrane] + NADPH [endoplasmic reticulum membrane] + 7.5689e-05 prot_W0T7P9 [cytoplasm] → NADP(+) [endoplasmic reticulum membrane] + 3-hydroxytetracosanoyl-CoA [endoplasmic reticulum membrane]
   Genes: W0T7P9_KLUMD

646. B-hydroxyacyl-CoA dehydratase (trans-tetracos-2-enoyl-CoA) (No1) (r_2173No1)
   3-hydroxytetracosanoyl-CoA [endoplasmic reticulum membrane] + 1.382e-10 prot_W0T8S9 [cytoplasm] → H2O [endoplasmic reticulum membrane] + trans-tetracos-2-enoyl-CoA [endoplasmic reticulum membrane]
   Genes: W0T8S9_KLUMD

647. trans-2-enoyl-CoA reductase (n-C24:0CoA) (r_2180), EC 1.3.1.93
   H+ + NADPH + trans-tetracos-2-enoyl-CoA → tetracosanoyl-CoA + NADP(+)  (endoplasmic reticulum membrane)
   Genes: W0T472_KLUMD

648. elongase III (3-oxohexacosanoyl-CoA) (No1) (r_2160No1)
   malonyl-CoA [endoplasmic reticulum membrane] + H+ [endoplasmic reticulum membrane] + tetracosanoyl-CoA [endoplasmic reticulum membrane] + 3.8052e-05 prot_W0TBZ3 [cytoplasm] → CO2 [endoplasmic reticulum membrane] + CoA [endoplasmic reticulum membrane] + 3-oxohexacosanoyl-CoA [endoplasmic reticulum membrane]
   Genes: W0TBZ3_KLUMD

649. B-ketoacyl-CoA reductase ((S)-3-hydroxyhexacosanoyl-CoA) (No1) (r_2167No1)
   H+ [endoplasmic reticulum membrane] + 3-oxohexacosanoyl-CoA [endoplasmic reticulum membrane] + NADPH [endoplasmic reticulum membrane] + 7.5689e-05 prot_W0T7P9 [cytoplasm] → NADP(+) [endoplasmic reticulum membrane] + (S)-3-hydroxyhexacosanoyl-CoA [endoplasmic reticulum membrane]
   Genes: W0T7P9_KLUMD

650. B-hydroxyacyl-CoA dehydratase (trans-hexacos-2-enoyl-CoA) (No1) (r_2174No1)
   (S)-3-hydroxyhexacosanoyl-CoA [endoplasmic reticulum membrane] + 1.382e-10 prot_W0T8S9 [cytoplasm] → H2O [endoplasmic reticulum membrane] + trans-hexacos-2-enoyl-CoA [endoplasmic reticulum membrane]
   Genes: W0T8S9_KLUMD